# Vesicle trafficking > anterograde trafficking > Coat protein II (COPII) coatomer machinery > coat protein complex > Sec23/24 cargo adaptor subcomplex

Organism: Solanum tuberosum
Source: MapMan bin assignment (Mercator4 v7, UniTato)

Vesicle trafficking > anterograde trafficking > Coat protein II (COPII) coatomer machinery > coat protein complex > Sec23/24 cargo adaptor subcomplex > component *(Sec23a) (1):
Soltu.DM.01G025540

Vesicle trafficking > anterograde trafficking > Coat protein II (COPII) coatomer machinery > coat protein complex > Sec23/24 cargo adaptor subcomplex > component *(Sec23b/c/++) (4):
- Soltu.DM.01G029220
- Soltu.DM.03G000470
- Soltu.DM.05G024010
- Soltu.DM.09G030310

Vesicle trafficking > anterograde trafficking > Coat protein II (COPII) coatomer machinery > coat protein complex > Sec23/24 cargo adaptor subcomplex > component *(Sec23d) (1):
Soltu.DM.11G021910

Vesicle trafficking > anterograde trafficking > Coat protein II (COPII) coatomer machinery > coat protein complex > Sec23/24 cargo adaptor subcomplex > component *(Sec24a/b/c) (3):
Soltu.DM.02G022120, Soltu.DM.05G026390, Soltu.DM.06G034660

Identifier: 22.1.1.1.3
Parent bin: Vesicle trafficking > anterograde trafficking > Coat protein II (COPII) coatomer machinery > coat protein complex
Child terms with annotated genes: Vesicle trafficking > anterograde trafficking > Coat protein II (COPII) coatomer machinery > coat protein complex > Sec23/24 cargo adaptor subcomplex > component *(Sec23a) (1); Vesicle trafficking > anterograde trafficking > Coat protein II (COPII) coatomer machinery > coat protein complex > Sec23/24 cargo adaptor subcomplex > component *(Sec23b/c/++) (4); Vesicle trafficking > anterograde trafficking > Coat protein II (COPII) coatomer machinery > coat protein complex > Sec23/24 cargo adaptor subcomplex > component *(Sec23d) (1); Vesicle trafficking > anterograde trafficking > Coat protein II (COPII) coatomer machinery > coat protein complex > Sec23/24 cargo adaptor subcomplex > component *(Sec24a/b/c) (3)
